Organism: Vineibacter terrae. Proteins placed by automatic annotation (unreviewed entries).

Member: 3-deoxy-8-phosphooctulonate synthase (EC 2.5.1.55). Genes: kdsA (FHP25_26740, A0A5C8PEK5)
  D-arabinose 5-phosphate + phosphoenolpyruvate + H2O = 3-deoxy-alpha-D-manno-2-octulosonate-8-phosphate + phosphate [RHEA:14053]

Pathway: lipopolysaccharide biosynthesis (bacterial outer membrane biogenesis) in Vineibacter terrae.
